Solute transport > carrier-mediated transport > APC superfamily > proton:urea symporter (DUR)
Oryza alta, MapMan bin assignment (PLAZA 5.0)

Identifier: 24.2.3.7
Parent bin: Solute transport > carrier-mediated transport > APC superfamily

Genes assigned to this bin (2):
- GWHGAZTO010014
- GWHGAZTO062256
